One subsystem of AGORA2 Lactobacillus casei ERR2221325, a genome-scale metabolic model of Lactobacillus casei ERR2221325, version 2.01: 18 reactions and 1 gene.
Reactions are grouped by the subsystem they have in other AGORA2 strains.

- 4-hydroxybenzoate + all-trans-Octaprenyl diphosphate → 3-Octaprenyl-4-hydroxybenzoate + Diphosphate in the cytoplasm. Hydroxybenzoate octaprenyltransferase (EC 2.5.1.39), no gene assigned.
- 3-Octaprenyl-4-hydroxybenzoate + proton → 2-Octaprenylphenol + Carbon dioxide in the cytoplasm. Octaprenyl-hydroxybenzoate decarboxylase (EC 4.1.1.-), no gene assigned.
- 2-Octaprenylphenol + 2 ATP + 3 Water + Nicotinamide adenine dinucleotide → 2-Octaprenyl-6-hydroxyphenol + 2 ADP + 3 proton + Nicotinamide adenine dinucleotide - reduced + 2 hydrogenphosphate in the cytoplasm. 2-Octaprenylphenol hydroxylase (anaerobic), no gene assigned.
- 2-Octaprenyl-6-hydroxyphenol + S-Adenosyl-L-methionine → 2-Octaprenyl-6-methoxyphenol + S-Adenosyl-L-homocysteine + proton in the cytoplasm. 2-octaprenyl-6-hydroxyphenol methylase (EC 2.1.1.222, 2.1.1.64), no gene assigned.
- 2-Octaprenyl-6-methoxyphenol + 2 ATP + 3 Water + Nicotinamide adenine dinucleotide → 2-Octaprenyl-6-methoxy-1,4-benzoquinol + 2 ADP + 3 proton + Nicotinamide adenine dinucleotide - reduced + 2 hydrogenphosphate in the cytoplasm. 2-octaprenyl-6-methoxyphenol hydroxylase (anaerobic) (EC 1.14.13.-), no gene assigned.
- 2-Octaprenyl-6-methoxy-1,4-benzoquinol + S-Adenosyl-L-methionine → 2-Octaprenyl-3-methyl-6-methoxy- 1,4-benzoquinol + S-Adenosyl-L-homocysteine + proton in the cytoplasm. 2-Octaprenyl-6-methoxy-benzoquinol methylase (EC 2.1.1.201), no gene assigned.
- 2-Octaprenyl-3-methyl-6-methoxy- 1,4-benzoquinol + 2 ATP + 3 Water + Nicotinamide adenine dinucleotide → 2-Octaprenyl-3-methyl-5-hydroxy-6-methoxy-1,4-benzoquinol + 2 ADP + 3 proton + Nicotinamide adenine dinucleotide - reduced + 2 hydrogenphosphate in the cytoplasm. 2-Octaprenyl-3-methyl-6-methoxy-1,4-benzoquinol hydroxylase (anaerobic) (EC 1.14.13.-), no gene assigned.
- 2-Octaprenyl-3-methyl-5-hydroxy-6-methoxy-1,4-benzoquinol + S-Adenosyl-L-methionine → S-Adenosyl-L-homocysteine + proton + Ubiquinol-8 in the cytoplasm. 3-Dimethylubiquinonol 3-methyltransferase (EC 2.1.1.64), no gene assigned.
- S-Adenosyl-L-homocysteine + proton + Menaquinone 7 → 2-Demethylmenaquinone 7 + S-Adenosyl-L-methionine in the cytoplasm. S-adenosylmethione:2-demthylmenaquinone methyltransferase (menaquinone 7), reversed (EC 2.1.1.163), no gene assigned.
- 2-Demethylmenaquinone 7 + Carbon dioxide + Nicotinamide adenine dinucleotide - reduced + Diphosphate → 1,4-Dihydroxy-2-naphthoate + all-trans-Heptaprenyl diphosphate + Nicotinamide adenine dinucleotide in the cytoplasm. 1,4-dihydroxy-2-naphthoate polyprenyltransferase (EC 2.5.1.74), no gene assigned.
- 1,4-Dihydroxy-2-naphthoate + proton + all-trans-Octaprenyl diphosphate → 2-Demethylmenaquinol 8 + Carbon dioxide + Diphosphate in the cytoplasm. 1,4-dihydroxy-2-naphthoate octaprenyltransferase (EC 2.5.1.74), no gene assigned.
- 2-Demethylmenaquinone 8 + S-Adenosyl-L-methionine → S-Adenosyl-L-homocysteine + proton + Menaquinone 8 in the cytoplasm. S-adenosylmethione:2-demthylmenaquinone methyltransferase (menaquinone 8), encoded by ERR2221325.contigs.RAST.CDS.1196.
- S-Adenosyl-L-methionine + Demethylphylloquinone ⇌ S-Adenosyl-L-homocysteine + proton + phylloquinone in the cytoplasm. 2-heptaprenyl-1,4-naphthoquinone methyltransferase (EC 2.1.1.163) (EC 2.1.1.-), encoded by ERR2221325.contigs.RAST.CDS.1196.
- chorismate ⇌ Isochorismate in the cytoplasm. isochorismate synthase (EC 5.4.99.6), no gene assigned.
- 2-Oxoglutarate + proton + Isochorismate ⇌ 2-Succinyl-6-hydroxy-2,4-cyclohexadiene-1-carboxylate + Carbon dioxide + Pyruvate in the cytoplasm. 2 succinyl 6 hydroxy 2 4 cyclohexadiene 1 carboxylate synthase (EC 4.2.99.20, 2.2.1.9), no gene assigned.
- 2-Succinyl-6-hydroxy-2,4-cyclohexadiene-1-carboxylate → Water + o-Succinylbenzoate in the cytoplasm. O-succinylbenzoate-CoA synthase (EC 4.2.1.-), no gene assigned.
- ATP + Coenzyme A + o-Succinylbenzoate → AMP + Diphosphate + O-Succinylbenzoyl-CoA in the cytoplasm. o-succinylbenzoate-CoA ligase (EC 6.2.1.26), no gene assigned.
- O-Succinylbenzoyl-CoA → Coenzyme A + 1,4-Dihydroxy-2-naphthoate in the cytoplasm. naphthoate synthase (EC 4.1.3.36), no gene assigned.

Subsystem: Ubiquinone and other terpenoid-quinone biosynthesis